MapMan bin: RNA processing > RNA surveillance
Species: Micromonas commoda
Database: MapMan bin assignment (PLAZA 5.0)
Identifier: 16.4
Parent bin: RNA processing
Child terms with annotated genes: RNA processing > RNA surveillance > exosome complex (15); RNA processing > RNA surveillance > mRNA deadenylation-dependent decay (10); RNA processing > RNA surveillance > non-canonical RNA decapping and decay (1)

RNA processing > RNA surveillance > exosome complex (15):
MCO01G628, MCO01G631, MCO02G146, MCO03G324, MCO07G050, MCO07G362, MCO07G489, MCO07G578, MCO07G684, MCO10G391, MCO11G401, MCO11G842, MCO11G945, MCO13G438, MCO13G612

RNA processing > RNA surveillance > mRNA deadenylation-dependent decay (10):
MCO02G206 MCO02G387 MCO08G071 MCO09G125 MCO09G615 MCO11G153 MCO11G155 MCO11G190 MCO14G142 MCO14G539

RNA processing > RNA surveillance > non-canonical RNA decapping and decay (1):
MCO13G373
